EMBL GEMs Oleibacter marinus DSM 24913: Reactions with no subsystem
Organism: Oleibacter marinus DSM 24913
17 reactions and 13 genes.

1. L-alanine dehydrogenase, EC 1.4.1.1
   H+ + NADH + Ammonium + Pyruvate => L-Alanine + H2O + NAD+  (cytosol)
   Genes: WP_076514693.1

2. Biomass reaction
   0.000215957 10-Formyltetrahydrofolate + 0.497466 L-Alanine + 0.000215957 S-Adenosyl-L-methionine + 0.286451 L-Arginine + 0.233442 L-Asparagine + 0.233442 L-Aspartate + 52.4155 ATP + 0.00504062 Calcium + 0.00504062 Chloride + 0.000557809 CoA + 9.68419e-05 Co2+ + 0.129292 CTP + 0.000686609 Cu2+ + 0.0886878 L-Cysteine + 0.0253397 DATP + 0.0261638 DCTP + 0.0261638 DGTP + 0.0253397 DTTP + 0.000215957 FAD + 0.00650293 Fe2+ + 0.00756142 Fe3+ + 0.254849 L-Glutamine + 0.254849 L-Glutamate + 0.59329 Glycine + 0.208303 GTP + 47.0666 H2O + 0.0917461 L-Histidine + 0.281354 L-Isoleucine + 0.189029 Potassium + 0.436303 L-Leucine + 0.332324 L-Lysine + 0.148832 L-Methionine + 0.00840103 Magnesium + 0.000215957 5,10-Methylenetetrahydrofolate + 0.000669178 Mn2+ + 9.68419e-05 Menaquinol 8 + 0.00177318 NAD+ + 0.000432883 NADP+ + 0.179414 L-Phenylalanine + 0.214074 L-Proline + 0.000215957 Pyridoxal 5'-phosphate + 0.000215957 Riboflavin + 0.208977 L-Serine + 0.004201 Sulfate + 0.000215957 5,6,7,8-Tetrahydrofolate + 0.000215957 Thiamine diphosphate + 0.245675 L-Threonine + 0.0550478 L-Tryptophan + 0.133541 L-Tyrosine + 0.0968419 Undecaprenyl-diphospho-N-acetylmuramoyl-(N-acetylglucosamine)-L-ala-D-glu-meso-2,6-diaminopimeloyl-D-ala-D-ala + 0.139553 UTP + 0.409798 L-Valine + 0.000330231 Zinc => 52.2462 ADP + 52.2462 H+ + 52.242 Phosphate + 0.749462 Diphosphate  (cytosol)

3. Alcohol dehydrogenase (propanol), EC 1.1.1.202
   NAD+ + 1-Propanol <=> H+ + NADH + Propanal  (cytosol)
   Genes: WP_076515246.1

4. Arsenate reductase (thioredoxin), EC 1.20.4.4
   Arsenate + Reduced thioredoxin => Arsenite + H2O + Oxidized thioredoxin  (cytosol)
   Genes: WP_076516200.1

5. CYSS2, EC 2.5.1.47
   O-Acetyl-L-serine + Thiosulfate => Acetate + S-Sulfo-L-cysteine  (cytosol)
   Genes: WP_076513827.1

6. SCYSSL
   2 Reduced glutathione + S-Sulfo-L-cysteine <=> L-Cysteine + Oxidized glutathione + H+ + Sulfite  (cytosol)

7. 3 hydroxyacyl CoA dehydratase  3 hydroxydodecanoyl CoA
   (S)-3-Hydroxydodecanoyl-CoA <=> H2O + Trans Dodec 2 enoyl CoA  (cytosol)
   Genes: WP_076513753.1

8. Flavodoxin reductase (NADPH), EC 1.19.1.1, 1.19.1.
   H+ + NADPH + Flavodoxin (oxidized) - obsolete => NADP+ + Flavodoxin (reduced) - obsolete  (cytosol)
   Genes: WP_076514316.1 and WP_076515897.1

9. Glutaredoxin reductase, EC 1.8.4.2
   Glutaredoxin (oxidized) + 2 Reduced glutathione => Glutaredoxin (reduced) + Oxidized glutathione  (cytosol)
   Genes: WP_068435309.1

10. Glutathione peroxidase
   Oxidized glutathione + 2 H2O <=> 2 Reduced glutathione + Hydrogen peroxide  (extracellular space)
   Genes: WP_076517221.1

11. Acetohydroxy acid isomeroreductase, EC 1.1.1.86
   (S)-2-Acetolactate + H+ + NADPH => (R)-2,3-Dihydroxy-3-methylbutanoate + NADP+  (cytosol)
   Genes: WP_076517453.1

12. 3-ketoacyl-CoA thiolase, EC 2.3.1.9
   3-Oxohexanoyl-CoA + CoA => Acetyl-CoA + Butanoyl-CoA  (cytosol)
   Genes: WP_068439179.1 or WP_076514123.1 or WP_076518210.1

13. 3-ketoacyl-CoA thiolase, EC 2.3.1.9
   3-Oxooctanoyl-CoA + CoA => Acetyl-CoA + Hexanoyl-CoA (n-C6:0CoA)  (cytosol)
   Genes: WP_076514123.1 or WP_076518210.1

14. 3-ketoacyl-CoA thiolase, EC 2.3.1.9
   3-Oxodecanoyl-CoA + CoA => Acetyl-CoA + Octanoyl-CoA (n-C8:0CoA)  (cytosol)
   Genes: WP_076514123.1 or WP_076518210.1

15. 3-ketoacyl-CoA thiolase, EC 2.3.1.9
   3-Oxododecanoyl-CoA + CoA => Acetyl-CoA + Decanoyl-CoA (n-C10:0CoA)  (cytosol)
   Genes: WP_076514123.1 or WP_076518210.1

16. 3-ketoacyl-CoA thiolase, EC 2.3.1.9
   3-Oxotetradecanoyl-CoA + CoA => Acetyl-CoA + Dodecanoyl-CoA (n-C12:0CoA)  (cytosol)
   Genes: WP_076514123.1 or WP_076518210.1

17. 3-ketoacyl-CoA thiolase, EC 2.3.1.9
   3-Oxohexadecanoyl-CoA + CoA => Acetyl-CoA + Tetradecanoyl-CoA (n-C14:0CoA)  (cytosol)
   Genes: WP_076514123.1 or WP_076518210.1